Organism: Polymorphobacter multimanifer. Proteins placed by automatic annotation (unreviewed entries).

Sub-pathway: L-seryl-tRNA(Sec) from L-serine and tRNA(Sec)
Step 1 of 1: serine--tRNA ligase (EC 6.1.1.11). Genes: serS (FHS79_001085, A0A841L7J5)
  tRNA(Ser) + L-serine + ATP = L-seryl-tRNA(Ser) + AMP + diphosphate + H(+) [RHEA:12292]
  tRNA(Sec) + L-serine + ATP = L-seryl-tRNA(Sec) + AMP + diphosphate + H(+) [RHEA:42580]

Pathway: selenocysteinyl-tRNA(Sec) biosynthesis (aminoacyl-trna biosynthesis) in Polymorphobacter multimanifer.
